Clusters of the STRING functional association network
Organism: Zea mays
Each line gives the genes, then the name.

A0A1D6H0Y8, LOC103633042, LOC103643157, B4FCV9_MAIZE, BHLH104 -> Transcription factor AIG1-like, and Nuclear Receptor transcription pathway
A0A1D6DXS2, LOC103648172, A0A1D6G8I6, A0A1D6G8J7, A0A1D6HWK9, A0A1D6IU93, A0A1D6J287, A0A1D6KJS7, LOC103650456, A0A1D6P1A4, A0A1D6P4E4, A0A1D6P727, B4FDT7_MAIZE, Si660023c07, K7TW25_MAIZE -> Mixed, incl. NAD-dependent protein deacetylase activity, and Transcription regulator Fhl1/FHA1
A0A1D6DXS2, LOC103648172, A0A1D6HWK9, A0A1D6IU93, A0A1D6KJS7, B4FDT7_MAIZE, Si660023c07 -> Mixed, incl. Sirtuin family, and Transcription regulator Fhl1/FHA1
A0A1D6FJ78, A0A1D6FJN2, LOC103643223, A0A1D6LIX5, NLP8, A0A1D6MYV8, LOC100280264, A0A1D6P139, MYB103, K7VCC5_MAIZE, MYB38_MAIZE -> Mixed, incl. BTB/POZ and TAZ domain-containing protein 1/2/3/4/5, and Calcium/proton exchanger
A0A1D6FJ78, A0A1D6FJN2, LOC103643223, LOC100280264, A0A1D6P139, MYB38_MAIZE -> BTB/POZ and TAZ domain-containing protein 1/2/3/4/5, and Calcium/proton exchanger
A0A1D6DU97, A0A1D6E8D2, LOC100384311, A0A1D6EFW3, LOC103647820, LOC100382816, A0A1D6FSM9, A0A1D6FUW7, A0A1D6G805, Si606037c03, A0A1D6GIR6, A0A1D6GL68, A0A1D6GQ04, A0A1D6H7X1, A0A1D6HI61, LOC100279627, LOC109940767, A0A1D6IMX3, A0A1D6ITH8, LOC100278915, A0A1D6KR23, A0A1D6KTT4, A0A1D6KUE2, LOC103643932, A0A1D6L5U6, A0A1D6LBX9, A0A1D6LR68, A0A1D6M7B9, A0A1D6MKN0, LOC100216783, A0A1D6N5D7, A0A1D6N5D8, A0A1D6N6L8, A0A1D6NH77, A0A1D6NVW8, A0A1D6PYU1, A0A1D6Q394, A0A1D6Q4X7, A0A1D6Q8K4, A0A1D6QHX8, A0A1D6QKL9, A0A1D6QLN3, Chb102, A0A1X7YEV5, A0A1X7YF21, B4FBQ3_MAIZE, TIDP3276, Pco097859, Pco093035, BAF60.21, Gpm537, C0P8W9_MAIZE, C0PD77_MAIZE, C0PKG0_MAIZE, C4J643_MAIZE, K7U2S6_MAIZE, K7V854_MAIZE, K7VP58_MAIZE -> Mixed, incl. SWIB/MDM2 domain, and SWIRM domain
A0A1D6DU97, A0A1D6E8D2, A0A1D6EFW3, LOC103647820, LOC100382816, A0A1D6FUW7, A0A1D6G805, Si606037c03, A0A1D6GIR6, A0A1D6GL68, A0A1D6GQ04, A0A1D6H7X1, A0A1D6HI61, LOC100279627, LOC109940767, A0A1D6IMX3, A0A1D6ITH8, LOC100278915, A0A1D6KR23, A0A1D6KUE2, LOC103643932, A0A1D6LBX9, A0A1D6LR68, A0A1D6M7B9, A0A1D6MKN0, LOC100216783, A0A1D6N5D7, A0A1D6N5D8, A0A1D6N6L8, A0A1D6NH77, A0A1D6NVW8, A0A1D6PYU1, A0A1D6Q394, A0A1D6Q4X7, A0A1D6Q8K4, A0A1D6QHX8, A0A1D6QKL9, A0A1D6QLN3, Chb102, A0A1X7YEV5, A0A1X7YF21, B4FBQ3_MAIZE, Pco097859, Pco093035, BAF60.21, C0P8W9_MAIZE, C0PD77_MAIZE, C0PKG0_MAIZE, C4J643_MAIZE, K7U2S6_MAIZE, K7V854_MAIZE, K7VP58_MAIZE -> Mixed, incl. SWIRM domain, and SWIB/MDM2 domain
A0A1D6DU97, A0A1D6E8D2, A0A1D6EFW3, LOC103647820, LOC100382816, A0A1D6FUW7, A0A1D6G805, A0A1D6GIR6, A0A1D6GL68, A0A1D6GQ04, A0A1D6H7X1, A0A1D6HI61, LOC100279627, LOC109940767, A0A1D6IMX3, LOC100278915, A0A1D6KR23, A0A1D6KUE2, LOC103643932, A0A1D6LBX9, A0A1D6LR68, A0A1D6M7B9, A0A1D6MKN0, LOC100216783, A0A1D6N5D7, A0A1D6N5D8, A0A1D6N6L8, A0A1D6NVW8, A0A1D6PYU1, A0A1D6Q394, A0A1D6Q4X7, A0A1D6Q8K4, A0A1D6QHX8, A0A1D6QLN3, Chb102, A0A1X7YEV5, B4FBQ3_MAIZE, Pco093035, BAF60.21, C0P8W9_MAIZE, C0PD77_MAIZE, C0PKG0_MAIZE, C4J643_MAIZE, K7U2S6_MAIZE, K7V854_MAIZE, K7VP58_MAIZE -> Mixed, incl. SWIRM domain, and ARID DNA-binding domain superfamily
A0A1D6DU97, A0A1D6E8D2, A0A1D6EFW3, LOC103647820, LOC100382816, A0A1D6FUW7, A0A1D6G805, A0A1D6GIR6, A0A1D6GQ04, A0A1D6H7X1, A0A1D6HI61, LOC100279627, LOC109940767, A0A1D6IMX3, LOC100278915, A0A1D6KR23, A0A1D6KUE2, LOC103643932, A0A1D6LBX9, A0A1D6LR68, A0A1D6M7B9, A0A1D6MKN0, LOC100216783, A0A1D6N5D7, A0A1D6N5D8, A0A1D6N6L8, A0A1D6NVW8, A0A1D6PYU1, A0A1D6Q394, A0A1D6Q4X7, A0A1D6QHX8, A0A1D6QLN3, Chb102, A0A1X7YEV5, B4FBQ3_MAIZE, Pco093035, C0P8W9_MAIZE, C0PKG0_MAIZE, C4J643_MAIZE, K7U2S6_MAIZE, K7V854_MAIZE -> Mixed, incl. SWIRM domain, and ARID DNA-binding domain superfamily
A0A1D6DU97, A0A1D6E8D2, A0A1D6EFW3, LOC103647820, LOC100382816, A0A1D6FUW7, A0A1D6G805, A0A1D6GIR6, A0A1D6GQ04, A0A1D6H7X1, LOC109940767, A0A1D6IMX3, LOC100278915, A0A1D6KR23, A0A1D6KUE2, LOC103643932, A0A1D6LBX9, A0A1D6MKN0, LOC100216783, A0A1D6N5D7, A0A1D6N5D8, A0A1D6N6L8, A0A1D6NVW8, A0A1D6PYU1, A0A1D6Q394, A0A1D6Q4X7, A0A1D6QHX8, A0A1D6QLN3, Chb102, A0A1X7YEV5, B4FBQ3_MAIZE, Pco093035, C0P8W9_MAIZE, C0PKG0_MAIZE, K7U2S6_MAIZE, K7V854_MAIZE -> Mixed, incl. SWIRM domain, and GYF domain
A0A1D6DU97, A0A1D6E8D2, A0A1D6EFW3, LOC103647820, LOC100382816, A0A1D6FUW7, A0A1D6GIR6, A0A1D6GQ04, A0A1D6H7X1, LOC109940767, A0A1D6IMX3, LOC100278915, A0A1D6KR23, A0A1D6KUE2, LOC103643932, A0A1D6MKN0, LOC100216783, A0A1D6N5D7, A0A1D6N5D8, A0A1D6N6L8, A0A1D6NVW8, A0A1D6PYU1, A0A1D6Q394, A0A1D6Q4X7, A0A1D6QHX8, Chb102, A0A1X7YEV5, Pco093035, C0P8W9_MAIZE, K7U2S6_MAIZE, K7V854_MAIZE -> Mixed, incl. SWIRM domain, and SWI/SNF complex
A0A1D6DU97, LOC103647820, LOC100382816, A0A1D6FUW7, A0A1D6GIR6, A0A1D6GQ04, A0A1D6H7X1, LOC109940767, A0A1D6IMX3, LOC100278915, A0A1D6KUE2, LOC103643932, A0A1D6MKN0, LOC100216783, A0A1D6N5D7, A0A1D6NVW8, A0A1D6PYU1, A0A1D6Q394, A0A1D6Q4X7, A0A1D6QHX8, Chb102, A0A1X7YEV5, Pco093035, C0P8W9_MAIZE, K7U2S6_MAIZE -> Mixed, incl. SWI/SNF complex, and Maintenance of dormancy
A0A1D6DU97, LOC100382816, A0A1D6FUW7, A0A1D6GIR6, A0A1D6GQ04, A0A1D6H7X1, LOC109940767, A0A1D6IMX3, LOC100278915, A0A1D6KUE2, LOC103643932, LOC100216783, A0A1D6NVW8, A0A1D6Q4X7, A0A1D6QHX8, Chb102, A0A1X7YEV5, Pco093035, C0P8W9_MAIZE, K7U2S6_MAIZE -> Mixed, incl. SWI/SNF complex, and Rsc8/Ssr1/Ssr2, zinc finger, ZZ-type
LOC100382816, A0A1D6FUW7, A0A1D6GIR6, A0A1D6H7X1, LOC109940767, A0A1D6IMX3, LOC103643932, LOC100216783, A0A1D6NVW8, A0A1D6QHX8, Chb102, A0A1X7YEV5, Pco093035, C0P8W9_MAIZE, K7U2S6_MAIZE -> SWI/SNF complex, and Rsc8/Ssr1/Ssr2, zinc finger, ZZ-type
LOC100382816, A0A1D6FUW7, A0A1D6GIR6, A0A1D6H7X1, LOC109940767, A0A1D6NVW8, A0A1D6QHX8, Pco093035, C0P8W9_MAIZE, K7U2S6_MAIZE -> SWI/SNF complex, and ARID DNA-binding domain superfamily
A0A1D6H7X1, LOC109940767, Pco093035, C0P8W9_MAIZE, K7U2S6_MAIZE -> ARID DNA-binding domain superfamily, and RMTs methylate histone arginines
LOC100384409, A0A1D6EGD2, A0A1D6EL59, A0A1D6EXL1, A0A1D6G5N8, Pco090715, A0A1D6GTP1, A0A1D6GXW0, A0A1D6HJB6, A0A1D6HNM4, A0A1D6I8M2, A0A1D6IBW1, LOC103643027, A0A1D6JYJ1, Pco148683, A0A1D6LJZ2, LOC100276559, Pco104142, A0A1D6N296, A0A1D6ND47, Rps15-2, B4FI28_MAIZE, B4FKB3_MAIZE, Lem1, Si603005c07, B4FVT8_MAIZE, Rpl19, B4G1J8_MAIZE, B4G1Q5_MAIZE, TIDP2716, B6SST7_MAIZE, B6TAQ6_MAIZE, B6TH56_MAIZE, TIDP3222, B6TNB0_MAIZE, Umc2166, B6TXB0_MAIZE, B6UCF0_MAIZE, Pco101615, Cl10949_1, C0PBI8_MAIZE, K7TWJ1_MAIZE, K7U9Z6_MAIZE, K7VP39_MAIZE, Cl8500_1a, K7WAD8_MAIZE, rps12-A, rps15-A, rps2A, rps7, rps2B, orf247-ct, rps12 -> Mitochondrial ribosome, and rRNA binding
LOC100384409, A0A1D6EGD2, A0A1D6EL59, A0A1D6EXL1, A0A1D6G5N8, Pco090715, A0A1D6GTP1, A0A1D6GXW0, A0A1D6HJB6, A0A1D6HNM4, A0A1D6IBW1, LOC103643027, Pco148683, LOC100276559, Pco104142, A0A1D6N296, A0A1D6ND47, B4FI28_MAIZE, B4FKB3_MAIZE, Lem1, Si603005c07, B4FVT8_MAIZE, Rpl19, B4G1J8_MAIZE, B4G1Q5_MAIZE, TIDP2716, B6SST7_MAIZE, B6TAQ6_MAIZE, B6TH56_MAIZE, TIDP3222, B6TNB0_MAIZE, Umc2166, B6TXB0_MAIZE, B6UCF0_MAIZE, Pco101615, Cl10949_1, C0PBI8_MAIZE, K7TWJ1_MAIZE, K7U9Z6_MAIZE, K7VP39_MAIZE, Cl8500_1a, K7WAD8_MAIZE, rps15-A, rps2A, rps7, orf247-ct, rps12 -> Mitochondrial ribosome, and rRNA binding
A0A1D6EGD2, A0A1D6EL59, A0A1D6G5N8, Pco090715, A0A1D6GTP1, A0A1D6HJB6, A0A1D6HNM4, A0A1D6IBW1, LOC103643027, Pco148683, LOC100276559, Pco104142, A0A1D6ND47, B4FI28_MAIZE, B4FKB3_MAIZE, Si603005c07, B4FVT8_MAIZE, Rpl19, B4G1J8_MAIZE, B4G1Q5_MAIZE, TIDP2716, B6SST7_MAIZE, B6TAQ6_MAIZE, TIDP3222, B6TNB0_MAIZE, Umc2166, B6UCF0_MAIZE, Pco101615, Cl10949_1, C0PBI8_MAIZE, K7TWJ1_MAIZE, K7U9Z6_MAIZE, K7VP39_MAIZE, Cl8500_1a, orf247-ct -> rRNA binding, and Ribosomal protein L13, bacterial-type
A0A1D6FML0, A0A1D6G4P8, A0A1D6N1P0, A0A1D6N1P3, B6T391_MAIZE, B6TNS8_MAIZE, K7UF69_MAIZE -> Glucan endo-1,3-beta-D-glucosidase activity
LOC100192551, A0A1D6H089, A0A1D6H090, A0A1D6JW34, A0A1D6PTK5, A0A1D6QUA1 -> PRMT5 TIM barrel domain, and Methylosome
A0A1D6EL59, A0A1D6G5N8, Pco090715, A0A1D6HNM4, LOC103643027, LOC100276559, Pco104142, B4FI28_MAIZE, B4FKB3_MAIZE, Si603005c07, B4FVT8_MAIZE, TIDP2716, TIDP3222, Umc2166, Cl10949_1, C0PBI8_MAIZE, K7VP39_MAIZE -> Mixed, incl. Ribosomal protein L9, and Organellar large ribosomal subunit
A0A1D6ECE3, LOC100193524, Cl6204_1a, Pco080190, Pco075775 -> ACT domain-containing protein ACR1-12
LOC103646467, A0A1D6EGK5, A0A1D6EMN1, LOC100282609, LOC103647380, LOC109941441, A0A1D6FQ18, LOC103636081, A0A1D6G3Z2, LOC100283247, A0A1D6G8M0, A0A1D6H0B5, LOC103632561, A0A1D6I949, A0A1D6IJA0, A0A1D6IX22, LOC100194363, A0A1D6JBJ3, A0A1D6JMD4, A0A1D6JMD5, A0A1D6JR42, A0A1D6K7T6, A0A1D6KQ57, A0A1D6KV42, A0A1D6L2K3, A0A1D6LLI2, LOC103629923, A0A1D6LYQ7, A0A1D6LYW6, Umc1311, LOC103651249, LOC103651477, A0A1D6NYU8, A0A1D6PJ77, A0A1D6PK18, A0A1D6PKF8, A0A1D6PQ20, A0A1D6PRK8, A0A1D6PYP5, A0A1D6QTZ1, Pco136762b, bZIP58, B6SIP6_MAIZE, B6THQ1_MAIZE, B6TK34_MAIZE, B6U4F1_MAIZE, K7TLU2_MAIZE, K7UXD5_MAIZE, Cl22897_1a -> Mixed, incl. Alfin, and Histone methyltransferase activity (H3-K4 specific)
LOC103646467, A0A1D6EGK5, LOC109941441, A0A1D6FQ18, LOC100283247, A0A1D6H0B5, A0A1D6IJA0, A0A1D6IX22, A0A1D6JR42, A0A1D6K7T6, A0A1D6KV42, A0A1D6LLI2, A0A1D6LYQ7, A0A1D6LYW6, Umc1311, LOC103651249, A0A1D6PJ77, A0A1D6PK18, A0A1D6PRK8, bZIP58, B6SIP6_MAIZE, B6THQ1_MAIZE, B6TK34_MAIZE, B6U4F1_MAIZE, K7UXD5_MAIZE, Cl22897_1a -> Mixed, incl. Alfin, and Topless family
A0A1D6G5N8, Pco090715, LOC103643027, LOC100276559, B4FI28_MAIZE, B4FKB3_MAIZE, Si603005c07, B4FVT8_MAIZE, TIDP2716, Umc2166, Cl10949_1 -> Mostly uncharacterized, incl. Ribosomal protein L17, and Ribosomal L25p family
LOC100282609, LOC103636081, A0A1D6G3Z2, A0A1D6G8M0, LOC103632561, A0A1D6I949, LOC100194363, A0A1D6JBJ3, A0A1D6JMD4, A0A1D6JMD5, A0A1D6KQ57, A0A1D6L2K3, LOC103629923, LOC103651477, A0A1D6NYU8, A0A1D6PKF8, A0A1D6PQ20, A0A1D6PYP5, A0A1D6QTZ1, K7TLU2_MAIZE -> Mixed, incl. Histone methyltransferase activity (H3-K4 specific), and 1,3-beta-D-glucan synthase complex
A0A1D6G3Z2, A0A1D6G8M0, A0A1D6I949, LOC100194363, A0A1D6JBJ3, A0A1D6JMD4, A0A1D6JMD5, A0A1D6KQ57, A0A1D6L2K3, LOC103629923, A0A1D6NYU8, A0A1D6PKF8, A0A1D6PQ20, A0A1D6QTZ1, K7TLU2_MAIZE -> Mixed, incl. Histone methyltransferase activity (H3-K4 specific), and 1,3-beta-D-glucan synthase complex
A0A1D6I949, A0A1D6JMD4, A0A1D6JMD5, A0A1D6NYU8, A0A1D6PQ20 -> 1,3-beta-D-glucan synthase complex, and Glycosyl hydrolases family 35
A0A1D6G5N8, Pco090715, LOC103643027, LOC100276559, B4FKB3_MAIZE, Cl10949_1 -> Mixed, incl. Ribosomal L25p family, and Ribosomal L27 protein
A0A1D6G3Z2, A0A1D6G8M0, A0A1D6KQ57, A0A1D6L2K3, A0A1D6QTZ1, K7TLU2_MAIZE -> Histone methyltransferase activity (H3-K4 specific), and RNA polymerase Rpb1, domain 4
LOC103645755, Pco135861(187), A0A1D6FSW5, A0A1D6FW75, A0A1D6G621, A0A1D6GHY0, A0A1D6GMS0, A0A1D6GSA3, A0A1D6HZ79, A0A1D6IZ35, A0A1D6J231, A0A1D6JMK1, A0A1D6KD09, A0A1D6KD11, A0A1D6KGG6, A0A1D6L5K1, A0A1D6M0J8, A0A1D6M3F6, LOC103630681, A0A1D6MM72, A0A1D6N0A5, A0A1D6NEY6, LOC103651319, A0A1D6NUA7, A0A1D6PBW4, LOC103639350, A0A1D6PIC7, A0A1D6PW72, A0A1X7YH55, Pco075430a, B4FWI2_MAIZE, B4G0C7_MAIZE, B6SX64_MAIZE, C0P301_MAIZE, Pco103361, C4J4Z3_MAIZE, K7V2B3_MAIZE -> Basal transcription factors, and RNA polymerase II general transcription initiation factor activity
LOC103645755, Pco135861(187), A0A1D6FSW5, A0A1D6FW75, A0A1D6GHY0, A0A1D6GMS0, A0A1D6GSA3, A0A1D6HZ79, A0A1D6IZ35, A0A1D6J231, A0A1D6KD09, A0A1D6KD11, A0A1D6KGG6, A0A1D6L5K1, A0A1D6M0J8, A0A1D6M3F6, A0A1D6N0A5, A0A1D6NEY6, LOC103651319, A0A1D6NUA7, LOC103639350, A0A1D6PIC7, A0A1D6PW72, A0A1X7YH55, Pco075430a, B4FWI2_MAIZE, B4G0C7_MAIZE, B6SX64_MAIZE, C0P301_MAIZE, Pco103361, C4J4Z3_MAIZE, K7V2B3_MAIZE -> Mixed, incl. Transcription factor TFIIH holo complex, and Transcription factor TFIIF complex
LOC103645755, Pco135861(187), A0A1D6FSW5, A0A1D6FW75, A0A1D6GHY0, A0A1D6GMS0, A0A1D6GSA3, A0A1D6IZ35, A0A1D6J231, A0A1D6KD09, A0A1D6KD11, A0A1D6KGG6, A0A1D6M0J8, A0A1D6M3F6, A0A1D6N0A5, LOC103651319, A0A1D6NUA7, LOC103639350, A0A1D6PW72, A0A1X7YH55, Pco075430a, B4FWI2_MAIZE, B4G0C7_MAIZE, B6SX64_MAIZE, C0P301_MAIZE, Pco103361, K7V2B3_MAIZE -> Transcription factor TFIIH holo complex, and Transcription factor TFIIF complex
LOC103645755, Pco135861(187), A0A1D6FSW5, A0A1D6FW75, A0A1D6IZ35, A0A1D6J231, A0A1D6KD11, A0A1D6KGG6, A0A1D6M0J8, A0A1D6M3F6, LOC103651319, LOC103639350, A0A1D6PW72, Pco075430a, B4FWI2_MAIZE, B4G0C7_MAIZE, C0P301_MAIZE, Pco103361 -> Transcription factor TFIIH holo complex, and Transcription factor TFIIE complex
LOC103645755, Pco135861(187), A0A1D6IZ35, A0A1D6J231, A0A1D6M3F6, A0A1D6PW72, Pco075430a, B4G0C7_MAIZE, C0P301_MAIZE, Pco103361 -> Transcription factor TFIIH holo complex
LOC103645755, A0A1D6J231, A0A1D6PW72, B4G0C7_MAIZE, C0P301_MAIZE -> Transcription factor TFIIH core complex
A0A1D6FSW5, A0A1D6FW75, A0A1D6KD11, A0A1D6M0J8, LOC103639350 -> Transcription Factor IIF, Rap30/Rap74, interaction, and Transcription factor TFIIA complex
A0A1D6GSA3, A0A1D6KD09, A0A1D6N0A5, A0A1X7YH55, K7V2B3_MAIZE -> Transcription factor TFIIF complex, and Transcription factor TFIIA complex
LOC100194122, A0A1D6EDF4, A0A1D6EF90, A0A1D6ELK2, A0A1D6GGP4, LOC103626041, A0A1D6HD63, A0A1D6HD71, A0A1D6HD72, A0A1D6HD76, A0A1D6HD77, A0A1D6HYF9, A0A1D6IJK5, A0A1D6IU95, A0A1D6J1K9, A0A1D6JFH0, A0A1D6KID2, LOC100277195, A0A1D6LVH8, TIDP3101, B4FLZ6_MAIZE, Pco144871, Pco088367b, Gpm77, B4G147_MAIZE, B6SLK8_MAIZE, Umc1300, B6UCY0_MAIZE, K7TLH8_MAIZE, Cl9164_1a -> RNA polymerase II, core complex
